One subsystem of EMBL GEMs Pseudooceanicola batsensis HTCC2597, a genome-scale metabolic model of Pseudooceanicola batsensis HTCC2597: 12 reactions and 11 genes.
The model file names no subsystems; reactions are grouped by the subsystem or pathway that their identifiers have in BiGG, VMH, KEGG or MetaCyc, so a group may be only a fragment of its pathway.

1. Sedoheptulose 1,7-bisphosphate D-glyceraldehyde-3-phosphate-lyase, EC 4.1.2.13
   Sedoheptulose 1,7-bisphosphate <=> Dihydroxyacetone phosphate + D-Erythrose 4-phosphate  (cytosol)
   Genes: WP_009805145.1

2. Transaldolase, EC 2.2.1.2
   Glyceraldehyde 3-phosphate + Sedoheptulose 7-phosphate <=> D-Erythrose 4-phosphate + D-Fructose 6-phosphate  (cytosol)
   Genes: WP_009807327.1

3. Transketolase, EC 2.2.1.1
   D-Erythrose 4-phosphate + D-Xylulose 5-phosphate <=> D-Fructose 6-phosphate + Glyceraldehyde 3-phosphate  (cytosol)
   Genes: WP_009804535.1

4. Transketolase, EC 2.2.1.1
   Alpha-D-Ribose 5-phosphate + D-Xylulose 5-phosphate <=> Glyceraldehyde 3-phosphate + Sedoheptulose 7-phosphate  (cytosol)
   Genes: WP_009804535.1

5. Glucose 6-phosphate dehydrogenase, EC 1.1.1.49
   D-Glucose 6-phosphate + NADP+ <=> 6-phospho-D-glucono-1,5-lactone + H+ + NADPH  (cytosol)
   Genes: WP_009804842.1

6. 6-phosphogluconolactonase, EC 3.1.1.31
   6-phospho-D-glucono-1,5-lactone + H2O => 6-Phospho-D-gluconate + H+  (cytosol)
   Genes: WP_009804843.1

7. 6-phosphogluconate dehydratase, EC 4.2.1.12
   6-Phospho-D-gluconate => 2-Dehydro-3-deoxy-D-gluconate 6-phosphate + H2O  (cytosol)
   Genes: WP_009804707.1 or WP_009805371.1

8. 2-dehydro-3-deoxy-phosphogluconate aldolase, EC 4.1.2.55
   2-Dehydro-3-deoxy-D-gluconate 6-phosphate => Glyceraldehyde 3-phosphate + Pyruvate  (cytosol)
   Genes: WP_009804708.1

9. Glucose 6 phosphate isomerase, EC 5.3.1.9
   D-Glucose 6-phosphate <=> Beta D glucose 6 phosphate  (cytosol)
   Genes: WP_009804844.1

10. Beta-D-Glucose-6-phosphate NADP+ 1-oxoreductase, EC 1.1.1.49
   NADP+ + Beta D glucose 6 phosphate => 6-phospho-D-glucono-1,5-lactone + H+ + NADPH  (cytosol)
   Genes: WP_009804842.1

11. Ribose-5-phosphate isomerase, EC 5.3.1.6
   Alpha-D-Ribose 5-phosphate <=> D-Ribulose 5-phosphate  (cytosol)
   Genes: WP_009805972.1

12. Ribulose 5-phosphate 3-epimerase, EC 5.1.3.1
   D-Ribulose 5-phosphate <=> D-Xylulose 5-phosphate  (cytosol)
   Genes: WP_009806423.1

Subsystem: Pentose phosphate pathway